Organism: Sphingomonas psychrotolerans. Proteins placed by automatic annotation (unreviewed entries).

Member: cytochrome-c oxidase (EC 7.1.1.9). Genes: ctaD (CVN68_15960, A0A2K8MHD8), ccoN (CVN68_17615, A0A2K8MLV2)
  4 Fe(II)-[cytochrome c] + O2 + 8 H(+)(in) = 4 Fe(III)-[cytochrome c] + 2 H2O + 4 H(+)(out) [RHEA:11436]
Other members. Genes: ccoP (CVN68_17630, A0A2K8MNK6)

Pathway: oxidative phosphorylation (energy metabolism) in Sphingomonas psychrotolerans.
